Threonine and Lysine Metabolism in Loktanella atrilutea DSM 29326
Subsystem of EMBL GEMs Loktanella atrilutea DSM 29326, a genome-scale metabolic model of Loktanella atrilutea DSM 29326. It holds 12 reactions and 16 genes.
The model file names no subsystems; reactions are grouped by the subsystem or pathway that their identifiers have in BiGG, VMH, KEGG or MetaCyc, so a group may be only a fragment of its pathway.

- L-Aspartate + ATP <=> 4-Phospho-L-aspartate + ADP in the cytosol. Aspartate kinase (EC 2.7.2.4), encoded by WP_072857825.1.
- L-Aspartate 4-semialdehyde + NADP+ + Phosphate <=> 4-Phospho-L-aspartate + H+ + NADPH in the cytosol. Aspartate-semialdehyde dehydrogenase (EC 1.2.1.11), encoded by WP_072855238.1.
- L-Allo-threonine + NADP+ <=> L-2-Amino-3-oxobutanoate + H+ + NADPH in the cytosol. L-allo-threonine dehydrogenase (EC 1.1.1.381), encoded by WP_072855346.1 or WP_072857471.1.
- L-Homoserine + NADP+ <=> L-Aspartate 4-semialdehyde + H+ + NADPH in the cytosol. Homoserine dehydrogenase (NADPH) (EC 1.1.1.3), encoded by WP_072857538.1.
- L-Aspartate 4-semialdehyde + Pyruvate => 2,3-Dihydrodipicolinate + H+ + 2 H2O in the cytosol. Dihydrodipicolinate synthase, encoded by WP_072856336.1.
- 2,3-Dihydrodipicolinate + H+ + NADPH => NADP+ + 2,3,4,5-Tetrahydrodipicolinate in the cytosol. Dihydrodipicolinate reductase (NADPH) (EC 1.3.1.26), encoded by WP_072858097.1.
- H2O + Succinyl-CoA + 2,3,4,5-Tetrahydrodipicolinate => CoA + N-Succinyl-2-L-amino-6-oxoheptanedioate in the cytosol. Tetrahydrodipicolinate succinylase (EC 2.3.1.117), encoded by WP_072855874.1 or WP_072856749.1 or WP_084114629.1.
- 2-Oxoglutarate + N-Succinyl-LL-2,6-diaminoheptanedioate <=> L-Glutamate + N-Succinyl-2-L-amino-6-oxoheptanedioate in the cytosol. Succinyldiaminopimelate transaminase (EC 2.6.1.17), encoded by WP_072855348.1 or WP_072856773.1.
- H2O + N-Succinyl-LL-2,6-diaminoheptanedioate => LL-2,6-Diaminoheptanedioate + Succinate in the cytosol. Succinyl-diaminopimelate desuccinylase (EC 3.5.1.18), encoded by WP_072856744.1.
- LL-2,6-Diaminoheptanedioate <=> Meso-2,6-Diaminoheptanedioate in the cytosol. Diaminopimelate epimerase (EC 5.1.1.7), encoded by WP_084114301.1.
- Meso-2,6-Diaminoheptanedioate + H+ => CO2 + L-Lysine in the cytosol. Diaminopimelate decarboxylase (EC 4.1.1.20), encoded by WP_072858133.1.
- H2O + O-Phospho-L-homoserine => Phosphate + L-Threonine in the cytosol. Threonine synthase (EC 4.2.3.1), encoded by WP_072857839.1.

Genes: WP_072855238.1, WP_072857825.1, WP_072855346.1, WP_072857471.1, WP_072858133.1, WP_084114301.1, WP_072858097.1, WP_072856336.1, WP_072857538.1, WP_072856744.1, WP_072855348.1, WP_072856773.1, WP_072855874.1, WP_072856749.1, WP_084114629.1, WP_072857839.1